Folate biosynthesis - Candidatus Vallotia laricis
KEGG pathway vla00790
Organism: Candidatus Vallotia laricis (Prokaryotes > Bacteria > Betaproteobacteria > Vallotiella)
The steps and any description are KEGG's general ones. This genome's genes are matched to them by orthology.
Class: Metabolism > Metabolism of cofactors and vitamins

Tetrahydrofolate biosynthesis, GTP => THF (module M00126, complete in this genome)
1) GTP => Formamidopyrimidine nucleoside triphosphate. GTP + H2O <=> Formamidopyrimidine nucleoside triphosphate (R00428, EC 3.5.4.16). Catalysed by GTP cyclohydrolase IB: folE2 (GKR41_00528).
2) Formamidopyrimidine nucleoside triphosphate => 2,5-Diaminopyrimidine nucleoside triphosphate. Formamidopyrimidine nucleoside triphosphate + H2O <=> 2,5-Diaminopyrimidine nucleoside triphosphate + Formate (R05046, EC 3.5.4.16). Catalysed by GTP cyclohydrolase IB: folE2.
3) 2,5-Diaminopyrimidine nucleoside triphosphate <=> 2,5-Diamino-6-(5'-triphosphoryl-3',4'-trihydroxy-2'-oxopentyl)-amino-4-oxopyrimidine (R05048, EC 3.5.4.16). Catalysed by GTP cyclohydrolase IB: folE2.
4) 2,5-Diamino-6-(5'-triphosphoryl-3',4'-trihydroxy-2'-oxopentyl)-amino-4-oxopyrimidine => 7,8-Dihydroneopterin 3'-triphosphate. 7,8-Dihydroneopterin 3'-triphosphate + H2O <=> 2,5-Diamino-6-(5'-triphosphoryl-3',4'-trihydroxy-2'-oxopentyl)-amino-4-oxopyrimidine (R04639, EC 3.5.4.16). Catalysed by GTP cyclohydrolase IB: folE2.
5) 7,8-Dihydroneopterin 3'-triphosphate => Dihydroneopterin phosphate. 7,8-Dihydroneopterin 3'-triphosphate + H2O <=> Dihydroneopterin phosphate + Diphosphate (R04638, EC 3.6.1.67). Catalysed by dihydroneopterin triphosphate diphosphatase: nudB (GKR41_00697).
6) Dihydroneopterin phosphate => 7,8-Dihydroneopterin. Reaction R04621. No gene is listed for this step.
7) 7,8-Dihydroneopterin => 6-(Hydroxymethyl)-7,8-dihydropterin. 7,8-Dihydroneopterin <=> Glycolaldehyde + 6-(Hydroxymethyl)-7,8-dihydropterin (R03504, EC 4.1.2.25). Catalysed by 7,8-dihydroneopterin aldolase/epimerase/oxygenase: folb (GKR41_00029).
8) 6-(Hydroxymethyl)-7,8-dihydropterin => 6-Hydroxymethyl-7,8-dihydropterin diphosphate. ATP + 6-(Hydroxymethyl)-7,8-dihydropterin <=> AMP + 6-Hydroxymethyl-7,8-dihydropterin diphosphate (R03503, EC 2.7.6.3). Catalysed by 2-amino-4-hydroxy-6-hydroxymethyldihydropteridine diphosphokinase: folK (GKR41_00207).
9) From the product of step 7: 6-(Hydroxymethyl)-7,8-dihydropterin => Dihydropteroate. 6-(Hydroxymethyl)-7,8-dihydropterin + 4-Aminobenzoate <=> Dihydropteroate + H2O (R03066, EC 2.5.1.15). Catalysed by dihydropteroate synthase: folP (GKR41_00545).
10) From the product of step 8: 6-Hydroxymethyl-7,8-dihydropterin diphosphate => Dihydropteroate. 6-Hydroxymethyl-7,8-dihydropterin diphosphate + 4-Aminobenzoate <=> Diphosphate + Dihydropteroate (R03067, EC 2.5.1.15). Catalysed by dihydropteroate synthase: folP.
11) Dihydropteroate => Dihydrofolate. ATP + Dihydropteroate + L-Glutamate <=> ADP + Orthophosphate + Dihydrofolate (R02237, EC 6.3.2.12, 6.3.2.17). Catalysed by dihydrofolate synthase / folylpolyglutamate synthase: folC (GKR41_00331).
12) Dihydrofolate <=> Tetrahydrofolate. Tetrahydrofolate + NAD+ <=> Dihydrofolate + NADH + H+ (R00936, EC 1.5.1.3). Catalysed by dihydrofolate reductase: dfrA (GKR41_00591). Alternatively: Tetrahydrofolate + NADP+ <=> Dihydrofolate + NADPH + H+ (R00939, EC 1.5.1.3). Catalysed by dihydrofolate reductase: dfrA.

Further reactions
- GTP => 2,5-Diamino-6-(5-phospho-D-ribosylamino)pyrimidin-4(3H)-one. GTP + 4 H2O <=> Formate + 2,5-Diamino-6-(5-phospho-D-ribosylamino)pyrimidin-4(3H)-one + 2 Orthophosphate (R00425, EC 3.5.4.25). Catalysed by 3,4-dihydroxy 2-butanone 4-phosphate synthase / GTP cyclohydrolase II: ribBA (GKR41_00629).
- 7,8-Dihydroneopterin => 7,8-Dihydroxanthopterin. 7,8-Dihydroneopterin + Oxygen <=> 7,8-Dihydroxanthopterin + Formate + Glycolaldehyde (R11037, EC 1.13.11.81). Catalysed by 7,8-dihydroneopterin aldolase/epimerase/oxygenase: folb.
- 7,8-Dihydroneopterin <=> 7,8-Dihydromonapterin (R11073, EC 5.1.99.8). Catalysed by 7,8-dihydroneopterin aldolase/epimerase/oxygenase: folb.
- Dihydrofolate <=> Folate. Dihydrofolate + NAD+ <=> Folate + NADH + H+ (R02235, EC 1.5.1.3). Catalysed by dihydrofolate reductase: dfrA.
- Folate => Tetrahydrofolate. Tetrahydrofolate + 2 NAD+ <=> Folate + 2 NADH + 2 H+ (R00937, EC 1.5.1.3). Catalysed by dihydrofolate reductase: dfrA.
- Tetrahydrofolate <=> THF-L-glutamate. ATP + Tetrahydrofolate + L-Glutamate <=> ADP + Orthophosphate + THF-L-glutamate (R00942, EC 6.3.2.17). Catalysed by dihydrofolate synthase / folylpolyglutamate synthase: folC.
- Folate => Tetrahydrofolate. Tetrahydrofolate + 2 NADP+ <=> Folate + 2 NADPH + 2 H+ (R00940, EC 1.5.1.3). Catalysed by dihydrofolate reductase: dfrA.
- Dihydrofolate <=> Folate. Dihydrofolate + NADP+ <=> Folate + NADPH + H+ (R02236, EC 1.5.1.3). Catalysed by dihydrofolate reductase: dfrA.
- 7,8-Dihydrobiopterin => Tetrahydrobiopterin. Tetrahydrobiopterin + NADP+ <=> 7,8-Dihydrobiopterin + NADPH + H+ (R11765, EC 1.5.1.3). Catalysed by dihydrofolate reductase: dfrA.
- THF-polyglutamate <=> THF-polyglutamate. ATP + THF-polyglutamate(n) + L-Glutamate <=> ADP + Orthophosphate + THF-polyglutamate(n+1) (R04241, EC 6.3.2.17). Catalysed by dihydrofolate synthase / folylpolyglutamate synthase: folC.

Modules complete in this genome
- Tetrahydrofolate biosynthesis, GTP => THF (M00126)
